# Peroxisome - Desulforapulum autotrophicum
KEGG pathway dat04146
Organism: Desulforapulum autotrophicum (Prokaryotes > Bacteria > Thermodesulfobacteriota > Desulforapulum)
Projected from a reference pathway through KEGG orthologs, so not all of it need apply to this organism.
Class: Cellular Processes > Transport and catabolism

Peroxisomes are essential organelles that play a key role in redox signalling and lipid homeostasis. They contribute to many crucial metabolic processes such as fatty acid oxidation, biosynthesis of ether lipids and free radical detoxification. The biogenesis of peroxisomes starts with the early peroxins PEX3, PEX16 and PEX19 and proceeds via several steps. The import of membrane proteins into peroxisomes needs PEX19 for recognition, targeting and insertion via docking at PEX3. Matrix proteins in the cytosol are recognized by peroxisomal targeting signals (PTS) and transported to the docking complex at the peroxisomal membrane. Peroxisomes' deficiencies lead to severe and often fatal inherited peroxisomal disorders (PD). PDs are usually classified in two groups. The first group is disorders of peroxisome biogenesis which include Zellweger syndrome, and the second group is single peroxisomal enzyme deficiencies.

Genes:
- fadD1 (HRM2_03370): FadD1 [K01897; EC 6.2.1.3]
- fadD3 (HRM2_13680): FadD3 [K01897; EC 6.2.1.3]
- fadD6 (HRM2_21400): FadD6 [K01897; EC 6.2.1.3]
- HRM2_28700: two-component sensory box histidine kinase/response regulator protein [K01897; EC 6.2.1.3]
- fadD7 (HRM2_47820): FadD7 [K01897; EC 6.2.1.3]
- fadD8 (HRM2_47830): FadD8 [K01897; EC 6.2.1.3]
- nudC (HRM2_47710): NudC [K03426; EC 3.6.1.22]
- HRM2_08190: aminotransferase, class V (putative purine catabolism protein PucG) [K00830; EC 2.6.1.44, 2.6.1.45, 2.6.1.51]
- citC (HRM2_18480): CitC [K00031; EC 1.1.1.42]
- icd (HRM2_41030): Icd [K00031; EC 1.1.1.42]
- hmgL (HRM2_09970): HmgL [K01640; EC 4.1.3.4]
- mvaB (HRM2_21340): MvaB [K01640; EC 4.1.3.4]
